Pyrimidine metabolism in Bacillus filamentosus SGD 14
Subsystem of EMBL GEMs Bacillus filamentosus SGD 14, a genome-scale metabolic model of Bacillus filamentosus SGD 14. It holds 4 reactions and 3 genes.
The model file names no subsystems; reactions are grouped by the subsystem or pathway that their identifiers have in BiGG, VMH, KEGG or MetaCyc, so a group may be only a fragment of its pathway.

reaction | equation | compartment | EC | gene rule | PMID
DCMP deaminase | DCMP + H+ + H2O ⇌ DUMP + Ammonium | cytosol | 3.5.4.12 | B1B01_RS01775 | -
Pyrimidine-nucleoside phosphorylase (cytosine) | Cytosine + Alpha-D-Ribose 1-phosphate → Cytidine + Phosphate | cytosol | 2.4.2.2 | B1B01_RS02770 | -
ITP:cytidine 5'-phosphotransferase | Cytidine + ITP → CMP + H+ + IDP | cytosol | 2.7.1.48 | udk | -
Uridine kinase (ITP:Uridine) | ITP + Uridine → H+ + IDP + UMP | cytosol | 2.7.1.48 | udk | -

Genes: B1B01_RS01775, udk, B1B01_RS02770